A KEGG organism pathway
Organism: Methylobacterium radiotolerans (Prokaryotes > Bacteria > Alphaproteobacteria > Methylobacterium)
The steps and any description are KEGG's general ones. This genome's genes are matched to them by orthology.

## Genes
Mrad2831_0096: NUDIX hydrolase [K08311; EC 3.6.1.-]
Mrad2831_4649: ribonuclease, Rne/Rng family [K08300; EC 3.1.26.12]
Mrad2831_0984: Phosphopyruvate hydratase [K01689; EC 4.2.1.11]
Mrad2831_0939: Polyribonucleotide nucleotidyltransferase [K00962; EC 2.7.7.8]
Mrad2831_3809: DEAD/DEAH box helicase domain protein [K11927; EC 5.6.2.7]
Mrad2831_3572: ribonuclease R [K12573; EC 3.1.13.1]
Mrad2831_3396: DEAD/DEAH box helicase domain protein [K05592; EC 5.6.2.7]
Mrad2831_1128: ATP-dependent DNA helicase RecQ [K03654; EC 5.6.2.4]
Mrad2831_4288: transcription termination factor Rho [K03628]
Mrad2831_2044: beta-lactamase domain protein [K12574; EC 3.1.-.-]
Mrad2831_3919: chaperone protein DnaK [K04043]
Mrad2831_0534: chaperonin GroEL [K04077; EC 5.6.1.7]
Mrad2831_1493: RNA chaperone Hfq [K03666]
Mrad2831_0494: Polyphosphate kinase [K00937; EC 2.7.4.1]
Mrad2831_4849: protein of unknown function DUF344 [K22468; EC 2.7.4.34]
Mrad2831_0601: Polynucleotide adenylyltransferase region [K00970; EC 2.7.7.19]

The pathway described above: RNA degradation - Methylobacterium radiotolerans
KEGG pathway mrd03018
Class: Genetic Information Processing > Folding, sorting and degradation
